# Solute transport > primary active transport > V-type ATPase complex > peripheral V1 subcomplex > subunit E

Organism: Petunia axillaris
Source: MapMan bin assignment (PLAZA 5.0)

Genes assigned to this bin (4):
Peaxi162Scf00074g01325, Peaxi162Scf00102g01738, Peaxi162Scf00117g01411, Peaxi162Scf00732g00152

Identifier: 24.1.1.2.5
Parent bin: Solute transport > primary active transport > V-type ATPase complex > peripheral V1 subcomplex
